Organism: Dioscorea dumetorum
Source: MapMan bin assignment (PLAZA 5.0)

Genes assigned to this bin (2):
- DDU550G0626
- DDU173G0018

MapMan bin: Protein homeostasis > proteolysis > cysteine-type peptidase activities > C50-class protease separase (AESP)
Identifier: 19.4.1.6
Parent bin: Protein homeostasis > proteolysis > cysteine-type peptidase activities
